A KEGG organism pathway
Organism: Arvicanthis niloticus (African grass rat) (Eukaryotes > Animals > Mammals > Rodents)
The steps and any description are KEGG's general ones. This genome's genes are matched to them by orthology.

Interactions and regulation (reference wiring, genes placed by orthology):
Dll1/Dll4/Dll3 activates Notch3.
Notch3 activates the complex of Maml2/Maml3/Maml1 + Rbpjl/Rbpj and the complex of Nfkb1 + Rela.
The complex of Nfkb1 + Rela induces expression of Ifng.
The complex of Maml2/Maml3/Maml1 + Rbpjl/Rbpj induces expression of Tbx21.
Ifng activates Ifngr1/Ifngr2.
Ifngr1/Ifngr2 activates Stat1.
Ifngr1/Ifngr2 binds Jak1/Jak2.
Stat1 induces expression of Tbx21, Ifng and Il12rb1/Il12rb2.
Il12a/Il12b activates Il12rb1/Il12rb2.
Il12rb1/Il12rb2 activates Stat4.
Il12rb1/Il12rb2 binds Jak2 and Tyk2.
Stat4 induces expression of Tbx21, Ifng and Il12rb1/Il12rb2.
Cd4 binds Lck.
Lck activates Zap70.
Zap70 activates Lat.
Lat activates Plcg1.
Plcg1 activates D-myo-Inositol 1,4,5-trisphosphate and Diacylglycerol.
Diacylglycerol activates Prkcq.
Prkcq indirectly activates Chuk group (Chuk, Ikbkb, Ikbkg, 117701914 [IKBKA]).
Chuk group phosphorylates Nfkbib/Nfkbia/Nfkbie.
Calcium cation activates Ppp3cb group (Ppp3cb, Ppp3cc, Ppp3ca, Ppp3r2, Ppp3r1, 117701820 [PPP3R]).
Ppp3cb group activates Nfatc2/Nfatc1/Nfatc3 by dephosphorylation.
Nfatc2/Nfatc1/Nfatc3 induces expression of Tbx21, Ifng, Il12rb1/Il12rb2, Gata3, Il2ra, Il4r, Il4, Il2, Il5 and Il13.
117724116 [MHC2] group (117724116 [MHC2], 117724153 [MHC2], 117724155 [MHC2], 117724265 [MHC2], 117724266 [MHC2], 117724267 [MHC2], 117724439 [MHC2], 117724491 [MHC2], 117724498 [MHC2], 117724568 [MHC2], 117724845 [MHC2], 117724929 [MHC2], 117724945 [MHC2], 117724946 [MHC2]) activates Cd247.
Cd247 binds Zap70.
Mapk3/Mapk1 activates Fos by phosphorylation.
Fos induces expression of Tbx21, Ifng, Il12rb1/Il12rb2, Gata3, Il2ra, Il4r, Il4, Il2, Il5 and Il13.
Nfkb1/Rela dissociates from Nfkbib/Nfkbia/Nfkbie.
Nfkb1/Rela induces expression of Tbx21, Ifng, Il12rb1/Il12rb2, Gata3, Il2ra, Il4r, Il4, Il2, Il5 and Il13.
Il2 activates Il2ra/Il2rb/Il2rg.
Il2ra/Il2rb/Il2rg activates 117710476 [STAT5A]/117710053 [STAT5B].
Il2ra/Il2rb/Il2rg binds Jak1/Jak3.
117710476 [STAT5A]/117710053 [STAT5B] induces expression of Gata3, Il2ra, Il4r, Il4 and Il2.
Mapk12 group (Mapk12, Mapk11, Mapk14, Mapk13) activates Jun by phosphorylation.
Jun induces expression of Tbx21, Ifng, Il12rb1/Il12rb2, Gata3, Il2ra, Il4r, Il4, Il2, Il5 and Il13.
Mapk8/Mapk9 activates Jun by phosphorylation.
Il4 activates Il4r.
Il4r activates Stat6.
Il4r binds Jak1/Jak3.
Stat6 induces expression of Gata3, Il2ra, Il4r, Il4 and Il2.
Gata3 induces expression of Gata3, Il2ra, Il4r, Il4, Il2, Il5, Il13 and Maf.
Gata3 inhibits Tbx21.
Gata3 represses expression of Il12rb1/Il12rb2.
Tbx21 induces expression of Ifng and Il12rb1/Il12rb2.
Tbx21 represses expression of Gata3 and Il4.
Tbx21 binds Runx3.
Jag1/Jag2 activates Notch1/Notch2.
Notch1/Notch2 activates the complex of Maml2/Maml3/Maml1 + Rbpjl/Rbpj.
The complex of Maml2/Maml3/Maml1 + Rbpjl/Rbpj induces expression of Gata3 and Il4.
Maf induces expression of Il2ra, Il4r and Il4.

Genes:
Plcg1 (117703352): 1-phosphatidylinositol 4,5-bisphosphate phosphodiesterase gamma-1 [K01116; EC 3.1.4.11]
Nfkb1 (117707042): nuclear factor NF-kappa-B p105 subunit isoform X1 [K02580]
Nfkbib (117694422): NF-kappa-B inhibitor beta isoform X1 [K02581]
Notch1 (117710516): neurogenic locus notch homolog protein 1 [K02599]
Ppp3cb (117705132): serine/threonine-protein phosphatase 2B catalytic subunit beta isoform isoform X1 [K04348; EC 3.1.3.16]
Ppp3cc (117705334): serine/threonine-protein phosphatase 2B catalytic subunit gamma isoform isoform X1 [K04348; EC 3.1.3.16]
Ppp3ca (117706625): serine/threonine-protein phosphatase 2B catalytic subunit alpha isoform isoform X1 [K04348; EC 3.1.3.16]
Mapk3 (117693439): mitogen-activated protein kinase 3 [K04371; EC 2.7.11.24]
Mapk1 (117717711): mitogen-activated protein kinase 1 [K04371; EC 2.7.11.24]
Fos (117697448): proto-oncogene c-Fos [K04379]
Fos (143436951): protein c-Fos [K04379]
Mapk8 (117705037): mitogen-activated protein kinase 8 isoform X1 [K04440; EC 2.7.11.24]
Mapk9 (117709966): mitogen-activated protein kinase 9 isoform X1 [K04440; EC 2.7.11.24]
Mapk12 (117718601): mitogen-activated protein kinase 12 isoform X1 [K04441; EC 2.7.11.24]
Mapk11 (117718602): mitogen-activated protein kinase 11 [K04441; EC 2.7.11.24]
Mapk14 (117724304): mitogen-activated protein kinase 14 isoform X1 [K04441; EC 2.7.11.24]
Mapk13 (117724423): mitogen-activated protein kinase 13 [K04441; EC 2.7.11.24]
Nfatc1 (117719854): nuclear factor of activated T-cells, cytoplasmic 1 isoform X1 [K04446]
Jak2 (117713084): tyrosine-protein kinase JAK2 [K04447; EC 2.7.10.2]
Jun (117709069): transcription factor AP-1 [K04448]
117701914: inhibitor of nuclear factor kappa-B kinase subunit alpha-like [K04467; EC 2.7.11.10]
Chuk (117712831): inhibitor of nuclear factor kappa-B kinase subunit alpha isoform X1 [K04467; EC 2.7.11.10]
Ifng (117696651): interferon gamma [K04687]
Ifng (143435727): interferon gamma [K04687]
Nfkbia (117717335): NF-kappa-B inhibitor alpha [K04734]
Rela (117722582): transcription factor p65 [K04735]
Il12rb1 (117721951): interleukin-12 receptor subunit beta-1 [K05063]
Il12rb2 (117715472): interleukin-12 receptor subunit beta-2 isoform X1 [K05064]
Il2ra (117714153): interleukin-2 receptor subunit alpha [K05068]
Il2rb (117719030): interleukin-2 receptor subunit beta isoform X1 [K05069]
Il2rg (117694639): cytokine receptor common subunit gamma isoform X1 [K05070]
Il4r (117721253): interleukin-4 receptor subunit alpha isoform X1 [K05071]
Ifngr1 (117701112): interferon gamma receptor 1 [K05132]
Ifngr1 (143441018): interferon gamma receptor 1 [K05132]
Ifngr2 (117718220): interferon gamma receptor 2 [K05133]
Il12a (117707571): interleukin-12 subunit alpha [K05406]
Il12b (117711474): interleukin-12 subunit beta [K05425]
Il5 (117709822): interleukin-5 [K05428]
Il2 (117707066): interleukin-2 [K05429]
Il4 (117710319): interleukin-4 [K05430]
Il13 (117711969): interleukin-13 [K05435]
Lck (117708651): LOW QUALITY PROTEIN: tyrosine-protein kinase Lck [K05856; EC 2.7.10.2]
Nfkbie (117722156): NF-kappa-B inhibitor epsilon isoform X1 [K05872]
Dll1 (117700281): delta-like protein 1 [K06051]
Dll4 (117703466): delta-like protein 4 [K06051]
Dll3 (117719065): delta-like protein 3 [K06051]
Dll1 (143440000): delta [K06051]
Jag1 (117703754): protein jagged-1 [K06052]
Rbpjl (117704473): recombining binding protein suppressor of hairless-like protein [K06053]
Rbpj (117712581): recombining binding protein suppressor of hairless isoform X1 [K06053]
Maml2 (117699903): mastermind-like protein 2 [K06061]
Maml3 (117707114): mastermind-like protein 3 [K06061]
Maml1 (117711122): mastermind-like protein 1 [K06061]
117701820: serine/threonine-protein phosphatase 2B regulatory subunit [K06268]
Ppp3r2 (117709539): calcineurin subunit B type 2 [K06268]
Ppp3r1 (117712605): calcineurin subunit B type 1 [K06268]
Cd3d (117699353): T-cell surface glycoprotein CD3 delta chain [K06450]
Cd3d (143439107): T-cell surface glycoprotein CD3 delta chain [K06450]
Cd3e (117699427): T-cell surface glycoprotein CD3 epsilon chain [K06451]
Cd3e (143439108): T-cell surface glycoprotein CD3 epsilon chain [K06451]
Cd3g (117699390): T-cell surface glycoprotein CD3 gamma chain [K06452]
Cd247 (117716585): T-cell surface glycoprotein CD3 zeta chain isoform X1 [K06453]
Cd4 (117715411): T-cell surface glycoprotein CD4 [K06454]
117724116: class II histocompatibility antigen, M alpha chain [K06752]
117724153: rano class II histocompatibility antigen, D-1 beta chain-like isoform X1 [K06752]
117724155: H-2 class II histocompatibility antigen, I-E beta chain [K06752]
117724265: HLA class II histocompatibility antigen, DP beta 1 chain-like [K06752]
117724266: rano class II histocompatibility antigen, B-1 beta chain-like [K06752]
117724267: H-2 class II histocompatibility antigen, E-U alpha chain [K06752]
117724439: H-2 class II histocompatibility antigen, E-U alpha chain-like [K06752]
117724491: HLA class II histocompatibility antigen, DO alpha chain [K06752]
117724498: RLA class II histocompatibility antigen, DP alpha-1 chain [K06752]
117724568: H-2 class II histocompatibility antigen, I-E alpha chain-like [K06752]
117724845: class II histocompatibility antigen, M beta 1 chain [K06752]
117724929: HLA class II histocompatibility antigen, DO beta chain [K06752]
117724945: H-2 class II histocompatibility antigen, A beta chain [K06752]
117724946: H-2 class II histocompatibility antigen, A-R alpha chain-like [K06752]
Ikbkb (117721547): inhibitor of nuclear factor kappa-B kinase subunit beta isoform X3 [K07209; EC 2.7.11.10]
Ikbkg (117695513): NF-kappa-B essential modulator isoform X1 [K07210]
Zap70 (117722384): tyrosine-protein kinase ZAP-70 [K07360; EC 2.7.10.2]
Lat (117693614): linker for activation of T-cells family member 1 [K07362]
Maf (117723000): transcription factor Maf [K09035]
Runx3 (117708904): runt-related transcription factor 3 isoform X1 [K09279]
Tbx21 (117711421): T-box transcription factor TBX21 [K10166]
Jak1 (117709127): tyrosine-protein kinase JAK1 [K11217; EC 2.7.10.2]
Jak3 (117721499): tyrosine-protein kinase JAK3 isoform X1 [K11218; EC 2.7.10.2]
Tyk2 (117713684): non-receptor tyrosine-protein kinase TYK2 [K11219; EC 2.7.10.2]
Stat1 (117705244): signal transducer and activator of transcription 1-alpha/beta [K11220]
Stat4 (117705420): signal transducer and activator of transcription 4 isoform X1 [K11222]
117710476: signal transducer and activator of transcription 5A [K11223]
117710053: signal transducer and activator of transcription 5B [K11224]
Stat6 (117696860): signal transducer and activator of transcription 6 [K11225]
Stat6 (143436317): signal transducer and activator of transcription 6 [K11225]
Nfatc2 (117703908): nuclear factor of activated T-cells, cytoplasmic 2 isoform X1 [K17332]
Nfatc3 (117723386): nuclear factor of activated T-cells, cytoplasmic 3 [K17333]
Gata3 (117713816): trans-acting T-cell-specific transcription factor GATA-3 isoform X1 [K17895]
Prkcq (117714103): protein kinase C theta type [K18052; EC 2.7.11.13]
Notch2 (117706733): neurogenic locus notch homolog protein 2 [K20994]
Notch3 (117696497): neurogenic locus notch homolog protein 3 [K20995]
Jag2 (117697531): protein jagged-2 isoform X1 [K21635]

Name of this pathway: Th1 and Th2 cell differentiation - Arvicanthis niloticus (African grass rat)
KEGG pathway anu04658
Class: Organismal Systems > Immune system

Immunity to different classes of microorganisms is orchestrated by separate lineages of effector T helper (TH)-cells, which differentiate from naive CD4+ precursor cells in response to cues provided by antigen presenting cells (APC) and include T helper type 1 (Th1) and Th2. Th1 cells are characterized by the transcription factor T-bet and signal transducer and activator of transcription (STAT) 4, and the production of IFN-gamma. These cells stimulate strong cell-mediated immune responses, particularly against intracellular pathogens. On the other hand, transcription factors like GATA-3 and STAT6 drive the generation of Th2 cells that produce IL-4, IL-5 and IL-13 and are necessary for inducing the humoral response to combat parasitic helminths (type 2 immunity) and isotype switching to IgG1 and IgE. The balance between Th1/Th2 subsets determines the susceptibility to disease states, where the improper development of Th2 cells can lead to allergy, while an overactive Th1 response can lead to autoimmunity.
